EMBL GEMs Solemya velum gill symbiont WH: Methylglyoxal Metabolism
Organism: Solemya velum gill symbiont WH
4 reactions and 4 genes.
The model file names no subsystems; reactions are grouped by the subsystem or pathway that their identifiers have in BiGG, VMH, KEGG or MetaCyc, so a group may be only a fragment of its pathway.

1. Methylglyoxal synthase, EC 4.2.3.3
   Dihydroxyacetone phosphate => Methylglyoxal + Phosphate  (cytosol)
   Genes: none (spontaneous)

2. Aldose reductase (methylglyoxal), EC 1.1.1.-
   H+ + Methylglyoxal + NADPH => Acetol + NADP+  (cytosol)
   Genes: WP_043118413.1

3. Lactoylglutathione lyase, EC 4.4.1.5
   Reduced glutathione + Methylglyoxal => (R)-S-Lactoylglutathione  (cytosol)
   Genes: BOW06_RS03150

4. Hydroxyacylglutathione hydrolase, EC 3.1.2.6
   H2O + (R)-S-Lactoylglutathione => Reduced glutathione + H+ + D-Lactate  (cytosol)
   Genes: WP_043115648.1 or gloB

Genes: WP_043118413.1, WP_043115648.1, gloB, BOW06_RS03150